Organism: Desulfoglaeba alkanexedens ALDC. Proteins placed by automatic annotation (unreviewed entries).

Sub-pathway: CDP-diacylglycerol from sn-glycerol 3-phosphate
Step 1 of 3: glycerol-3-phosphate 1-O-acyltransferase (EC 2.3.1.15). Genes: FDQ92_04425 (A0A4P8L0W7)
  sn-glycerol 3-phosphate + an acyl-CoA = a 1-acyl-sn-glycero-3-phosphate + CoA [RHEA:15325]
Step 2 of 3: 1-acylglycerol-3-phosphate O-acyltransferase (EC 2.3.1.51). Genes: FDQ92_09350 (A0A4P8L330)
  a 1-acyl-sn-glycero-3-phosphate + an acyl-CoA = a 1,2-diacyl-sn-glycero-3-phosphate + CoA [RHEA:19709]
Step 3 of 3: phosphatidate cytidylyltransferase (EC 2.7.7.41). Genes: FDQ92_04035 (A0A4P8L0U5)
  a 1,2-diacyl-sn-glycero-3-phosphate + CTP + H(+) = a CDP-1,2-diacyl-sn-glycerol + diphosphate [RHEA:16229]

Not placed at a step:
Other members. Genes: FDQ92_11545 (A0A4P8L816)

Pathway: CDP-diacylglycerol biosynthesis (phospholipid metabolism) in Desulfoglaeba alkanexedens ALDC.
